Urea degradation in Reinekea thalattae

Class: Nitrogen metabolism. Proteins placed by automatic annotation (unreviewed entries).

Sub-pathway: CO(2) and NH(3) from urea (urease route)
Step 1 of 1: urease (EC 3.5.1.5). Genes: ureA (FME95_02120, A0A5C8Z7U2), ureC (FME95_02130, A0A5C8Z8A9), ureB (FME95_02125, A0A5C8Z960)
  urea + 2 H2O + H(+) = hydrogencarbonate + 2 NH4(+) [RHEA:20557]
